Target: Nktr
Organism: Mus musculus (translated from human by orthology)
Evidence: text mining, prediction, high-throughput screens or automatic expansion of pathway diagrams; not curated as such by hand
Identifier: P30415
Protein name: NK-tumor recognition protein

Text-mined or predicted regulation:
Transcription factors without a cited paper, each regulates transcription of Nktr: Brca1, Egr1, Ets1, Zbtb33 [ENCODE-proximal]; Ctcf, Fos, Hnf4a, Prdm14, Stat1 [PAZAR, DoRothEA confidence D]; E2f4 [RegNetwork, TRED, DoRothEA confidence D]; Glyr1 [ReMap, DoRothEA confidence D]